Valine, leucine and isoleucine degradation in Diplocloster modestus
Subsystem of 2850322.3 (emmamglass/ProbioticsAndWomensHealth), a genome-scale metabolic model of Diplocloster modestus. It holds 13 reactions and 13 genes.
The model file names no subsystems; reactions are grouped by the subsystem or pathway that their identifiers have in BiGG, VMH, KEGG or MetaCyc, so a group may be only a fragment of its pathway.
Identifiers like tab:CIG75_07165 are KEGG genes, often of other species, which seem to stand in for this genome's matching genes.

- (2R)-3-hydroxy-2-methylpropanoate + NAD <=> (2S)-2-methyl-3-oxopropanoate + NADH + H+ in the cytosol. 3-Hydroxy-2-methylpropanoate:NAD+ oxidoreductase (EC 1.1.1.31, 1.1.1.35), encoded by tab:CIG75_07165 or csci:HDCHBGLK_03221.
- NAD + CoA + (2S)-2-methyl-3-oxopropanoate <=> NADH + CO2 + Propionyl-CoA in the cytosol. Methylmalonate-Semialdehyde Dehydrogenase (Acylating) (EC 1.2.1.27), encoded by csh:Closa_3966.
- ATP + Propionyl-CoA + H2CO3 => D-methylmalonyl-CoA + ADP + Phosphate + H+ in the cytosol. Propionyl-Coa Carboxylase (EC 6.4.1.3), encoded by gka:GK2349.
- L-methylmalonyl-CoA <=> D-methylmalonyl-CoA in the cytosol. Methylmalonyl-Coa Epimerase (EC 5.1.99.1), encoded by txy:Thexy_1621.
- L-Valine + 2-Oxoglutarate <=> L-Glutamate + 3-Methyl-2-oxobutanoate in the cytosol. Valine Transaminase (EC 2.6.1.42, 2.6.1.6), encoded by bcen:DM39_5326 or anr:Ana3638_21565.
- L-Isoleucine + 2-Oxoglutarate <=> L-Glutamate + 3MOP in the cytosol. Isoleucine Transaminase (EC 2.6.1.42), encoded by bcen:DM39_5326 or anr:Ana3638_21565.
- L-Leucine + 2-Oxoglutarate <=> L-Glutamate + 4MOP in the cytosol. BRANCHED-CHAINAMINOTRANSFERLEU-RXN (EC 2.6.1.42, 2.6.1.6, 2.6.1.67), encoded by bcen:DM39_5326 or anr:Ana3638_21565.
- 2-Oxoglutarate + L-3-Amino-isobutyrate <=> 3-Oxo-2-methylpropanoate + L-Glutamate in the cytosol. L-3-Amino-isobutanoate:2-oxoglutarate aminotransferase (EC 2.6.1.22), encoded by cew:EKH84_04080.
- TPP + 4MOP + H+ <=> 3-Methyl-1-hydroxybutyl-TPP + CO2 in the cytosol. 3-methyl-2-oxobutanoate dehydrogenase, 4-Methyl-2-oxopentanoate transforming (EC 1.2.4.4), encoded by sta:STHERM_c19760.
- 3MOP + TPP + H+ <=> 2-Methyl-1-hydroxybutyl-TPP + CO2 in the cytosol. 3-methyl-2-oxobutanoate dehydrogenase, 3-Methyl-2-oxopentanoate transforming (EC 1.2.4.4), encoded by sta:STHERM_c19760.
- TPP + H+ + 3-Methyl-2-oxobutanoate <=> CO2 + 2-Methyl-1-hydroxypropyl-TPP in the cytosol. 3-methyl-2-oxobutanoate dehydrogenase (EC 1.2.4.4), encoded by sta:STHERM_c19760.
- 2-Methyl-1-hydroxypropyl-TPP + Lipoamide <=> TPP + S-(2-Methylpropionyl)-dihydrolipoamide in the cytosol. 3-methyl-2-oxobutanoate dehydrogenase, 2-Methyl-1-hydroxypropyl-ThPP transforming (EC 1.2.4.4), encoded by sta:STHERM_c19760.
- Isovaleryl-CoA + FAD <=> Dimethylacryloyl-CoA + FADH2 in the cytosol. Isovaleryl-Coa Dehydrogenase (EC 1.3.8.4, 1.3.99.10, 1.3.99.3), encoded by capr:EQM14_04520 or dalk:DSCA_58830 or capr:EQM14_09405 or boz:DBV39_08730.